A KEGG organism pathway
Organism: Berryella intestinalis (Prokaryotes > Bacteria > Actinomycetota > Berryella)
The steps and any description are KEGG's general ones. This genome's genes are matched to them by orthology.
Only part of this genome's gene assignments is listed here.

Reactions
- D-Glucose 1-phosphate <=> D-Glucose 6-phosphate (R08639, EC 5.4.2.2). Catalysed by phosphoglucomutase: JI75_08755.
- D-Glucose => D-Glucose 6-phosphate. ATP + D-Glucose <=> ADP + D-Glucose 6-phosphate (R00299, EC 2.7.1.2). Catalysed by glucokinase: JI75_06555.

This pathway is Streptomycin biosynthesis - Berryella intestinalis.
KEGG pathway cbac00521
Class: Metabolism > Biosynthesis of other secondary metabolites

Streptomycin is an aminocyclitol-aminoglycoside antibiotic produced by Streptomyces griseus. Streptomycin consists of aminocyclitol (streptidine), 6-deoxyhexose (streptose), and N-methyl-L-glucosamine moieties, which are formed by independent biosynthetic pathways. All of the moieties are derived from D-glucose. The streptidine moiety is synthesized via myo-inositol, which is then oxidized at C-1 and transaminated to give scyllo-inosamine. After phosphorylation, the compound is transamidinated by arginine. The same procedure is repeated at the C-3 position. The streptose moiety is made from D-glucose via a dTDP-glucose pathway. The exact biosynthetic route for the N-methyl-L-glucosamine moiety is unknown, though the biosynthetic gene cluster have been proposed.
